One subsystem of 1795832.3 (emmamglass/ProbioticsAndWomensHealth), a genome-scale metabolic model of Eikenella halliae: 12 reactions and 15 genes.
The model file names no subsystems; reactions are grouped by the subsystem or pathway that their identifiers have in BiGG, VMH, KEGG or MetaCyc, so a group may be only a fragment of its pathway.
The model names genes by KEGG entries, such as nci:NCTC10296_00707. These are probably homologs, not this organism's own genes.

reaction | equation | compartment | EC | gene rule | PMID
CoA:apo-[acyl-carrier-protein] pantetheinephosphotransferase | apo-ACP + CoA <=> Adenosine 3-5-bisphosphate + ACP | cytosol | 2.7.8.-, 2.7.8.7 | nci:NCTC10296_00707 or ecor:SAMEA4412678_1058 or ecor:SAMEA4412678_0322 | -
ATP:pantothenate 4'-phosphotransferase | ATP + PAN <=> 4-phosphopantothenate + ADP + H+ | cytosol | 2.7.1.33 | eex:EZJ17_00220 | -
(R)-4'-Phosphopantothenate:L-Cysteine Ligase | 4-phosphopantothenate + CTP + L-Cysteine => PPi + CMP + 2 H+ + (R)-4'-Phosphopantothenoyl-L-cysteine | cytosol | 6.3.2.5 | koa:H3L93_10345 | -
ATP:pantothenate 4'-phosphotransferase | N-Pantothenoylcysteine + ATP <=> (R)-4'-Phosphopantothenoyl-L-cysteine + ADP + H+ | cytosol | 2.7.1.33 | eex:EZJ17_00220 | -
N-[(R)-4'-Phosphopantothenoyl]-L-cysteine carboxy-lyase | (R)-4'-Phosphopantothenoyl-L-cysteine + H+ => CO2 + Phosphopantetheine | cytosol | 4.1.1.36 | koa:H3L93_10345 | -
ATP:pantothenate 4'-phosphotransferase | Pantetheine + ATP <=> Phosphopantetheine + ADP + H+ | cytosol | 2.7.1.33, 2.7.1.34 | eex:EZJ17_00220 | -
Pantetheine-Phosphate Adenylyltransferase | ATP + Phosphopantetheine => PPi + Dephospho-CoA | cytosol | 2.7.7.3 | ecor:SAMEA4412678_0757 | -
Dephospho-Coa Kinase | Dephospho-CoA + ATP => ADP + CoA + H+ | cytosol | 2.7.1.24 | eex:EZJ17_08290 or tli:Tlie_1173 or ntt:TAO_1727 | -
Acetolactate Synthase | 2 Pyruvate + H+ => CO2 + ALCTT | cytosol | 2.2.1.6 | ecor:SAMEA4412678_1674 or ecor:SAMEA4412678_1673 or rub:GBA63_11955 | -
2,3-Dihydroxy-3-Methylbutanoate:Nadp+ Oxidoreductase (Isomerizing) | ALCTT + NADPH + H+ <=> NADP + 2,3-Dihydroxy-isovalerate | cytosol | 1.1.1.86 | nsi:A6J88_01110 | -
2,3-Dihydroxy-3-methylbutanoate hydro-lyase | 2,3-Dihydroxy-isovalerate => H2O + 3-Methyl-2-oxobutanoate | cytosol | 4.2.1.9 | nsi:A6J88_08395 | -
3-CH3-2-OXOBUTANOATE-OH-CH3-XFER-RXN | 5-10-Methylenetetrahydrofolate + H2O + 3-Methyl-2-oxobutanoate <=> Tetrahydrofolate + 2-Dehydropantoate | cytosol | 2.1.2.11 | eex:EZJ17_04445 | -

Genes: nsi:A6J88_08395, eex:EZJ17_04445, nci:NCTC10296_00707, ecor:SAMEA4412678_1058, ecor:SAMEA4412678_0322, eex:EZJ17_08290, tli:Tlie_1173, ntt:TAO_1727, eex:EZJ17_00220, nsi:A6J88_01110, ecor:SAMEA4412678_1674, ecor:SAMEA4412678_1673, rub:GBA63_11955, koa:H3L93_10345, ecor:SAMEA4412678_0757

Subsystem: Pantothenate and CoA biosynthesis